Pathway: Teichoic acid biosynthesis - Thermococcus nautili
KEGG pathway tnu00552
Organism: Thermococcus nautili (Prokaryotes > Archaea > Methanobacteriota > Thermococcus)
Projected from a reference pathway through KEGG orthologs, so not all of it need apply to this organism.
Class: Metabolism > Glycan biosynthesis and metabolism

[Reactions]
* di-trans,poly-cis-Undecaprenyl diphosphate => di-trans,poly-cis-Undecaprenyl phosphate. di-trans,poly-cis-Undecaprenyl diphosphate + H2O <=> di-trans,poly-cis-Undecaprenyl phosphate + Orthophosphate (R05627, EC 3.6.1.27). Catalysed by undecaprenyl-diphosphatase: BD01_0353.
